Amino acids and related molecules in Gracilibacillus kekensis CGMCC 1 10681
Subsystem of EMBL GEMs Gracilibacillus kekensis CGMCC 1 10681, a genome-scale metabolic model of Gracilibacillus kekensis CGMCC 1 10681. It holds 18 reactions and 16 genes.
The model file names no subsystems; reactions are grouped by the subsystem or pathway that their identifiers have in BiGG, VMH, KEGG or MetaCyc, so a group may be only a fragment of its pathway.

1. Acetylornithine deacetylase (ACODA_1), EC 3.5.1.14, 3.5.1.16
   N2-Acetyl-L-ornithine + H2O -> Acetate + L Ornithine  (cytosol)
   Genes: WP_073202308.1

2. N6 acetyl LL 2 6 diaminoheptanedioate amidohydrolase (ADPDA)
   H2O + N6 Acetyl LL 2 6 diaminopimelate <-> LL-2,6-Diaminoheptanedioate + Acetate  (cytosol)
   Genes: WP_073200626.1

3. Ornithine carbamoyltransferase (OCBT_1), EC 2.1.3.3
   Carbamoyl phosphate + L Ornithine <-> L-Citrulline + H+ + Phosphate  (cytosol)
   Genes: WP_073202922.1

4. Ornithine transacetylase (ORNTAC_1), EC 2.3.1.35
   N2-Acetyl-L-ornithine + L-Glutamate <-> N-Acetyl-L-glutamate + L Ornithine  (cytosol)
   Genes: WP_073199967.1

5. Tetrahydrodipicolinate acetyltransferase (APATi), EC 2.3.1.-, 2.3.1.89
   Acetyl-CoA + H2O + 2,3,4,5-Tetrahydrodipicolinate -> Coenzyme A + N Acetyl L 2 amino 6 oxopimelate  (cytosol)
   Genes: WP_073200628.1

6. Acetyl L L diaminopimelate aminotransferase (APTA1i)
   L-Glutamate + N Acetyl L 2 amino 6 oxopimelate -> 2-Oxoglutarate + N6 Acetyl LL 2 6 diaminopimelate  (cytosol)
   Genes: WP_073200642.1

7. Dihydroxy acid dehydratase  2 3 dihydroxy 3 methylpentanoate (DHAD3)
   (R)-2,3-Dihydroxy-3-methylpentanoate -> H2O + R 2 Oxo 3 methylpentanoate  (cytosol)
   Genes: WP_073200330.1

8. Isoleucine dehydrogenase (ILEDHr), EC 1.4.1.20, 1.4.1.9
   H2O + L-Isoleucine + Nicotinamide adenine dinucleotide <-> H+ + Nicotinamide adenine dinucleotide - reduced + Ammonium + R 2 Oxo 3 methylpentanoate  (cytosol)

9. 3 hydroxyisobutyrate dehydrogenase (HIBD)
   Nicotinamide adenine dinucleotide + 3-Hydroxy-2-methylpropanoate -> H+ + Nicotinamide adenine dinucleotide - reduced + 2R 2 Methyl 3 oxopropanoate  (cytosol)

10. Imidazole glycerol 3 phosphate synthase (IG3PS_1), EC 2.4.2.-, 4.1.3.-, 4.3.2.
   L-Glutamine + 5-[(5-phospho-1-deoxyribulos-1-ylamino)methylideneamino]-1-(5-phosphoribosyl)imidazole-4-carboxamide -> 5-Amino-1-(5-Phospho-D-ribosyl)imidazole-4-carboxamide + D-erythro-1-(Imidazol-4-yl)glycerol 3-phosphate + L-Glutamate + 2 H+  (cytosol)
   Genes: WP_073201984.1

11. Histidinol phosphate transaminase (HSTPTr), EC 2.6.1.9
   L-Glutamate + 3-(Imidazol-4-yl)-2-oxopropyl phosphate -> 2-Oxoglutarate + H+ + L-Histidinol phosphate  (cytosol)
   Genes: WP_073201983.1 or WP_073202099.1

12. Methylmalonate semialdehyde dehydrogenase  acylating (MMSDHir)
   Coenzyme A + Nicotinamide adenine dinucleotide + S Methylmalonate semialdehyde -> CO2 + Nicotinamide adenine dinucleotide - reduced + Propanoyl-CoA  (cytosol)
   Genes: WP_073199156.1

13. Phosphoribosyl AMP cyclohydrolase (PRAMPC_1), EC 3.5.4.19
   H+ + H2O + 1-(5-Phosphoribosyl)-AMP -> 1-(5-Phosphoribosyl)-5-[(5-phosphoribosylamino)methylideneamino]imidazole-4-carboxamide  (cytosol)
   Genes: WP_073201985.1

14. O succinylhomoserine lyase  methanethiol (SHSL3), EC 4.2.99.9
   O-Succinyl-L-homoserine + Methanethiol -> H+ + L-Methionine + Succinate  (cytosol)
   Genes: WP_073203276.1

15. L methionine S oxide reductase  H2O2 (METSR_S2)
   Hydrogen peroxide + L-Methionine -> H2O + L Methionine S oxide  (cytosol)
   Genes: WP_073202051.1

16. L methionine S oxide reductase  trdrd (METSR_S1), EC 1.8.4.13, 1.8.4.14
   Reduced thioredoxin + L Methionine S oxide -> H2O + L-Methionine + Oxidized thioredoxin  (cytosol)
   Genes: WP_073202051.1

17. Tryptophanase  L cysteine (TRPAS1), EC 4.4.1.1, 4.4.1.28, 4.4.1.8
   L-Cysteine + H2O -> H+ + Hydrogen sulfide + Ammonium + Pyruvate  (cytosol)
   Genes: WP_073198974.1

18. 2 keto 4 methylthiobutyrate transamination (UNK5)
   L-Aspartate + 2-keto-4-methylthiobutyrate -> L-Methionine + Oxaloacetate  (cytosol)
   Genes: WP_073202276.1

Genes: WP_073202308.1, WP_073200626.1, WP_073200628.1, WP_073200642.1, WP_073200330.1, WP_073201983.1, WP_073202099.1, WP_073201984.1, WP_073202051.1, WP_073199156.1, WP_073202922.1, WP_073199967.1, WP_073201985.1, WP_073203276.1, WP_073198974.1, WP_073202276.1